# Fatty acid degradation - Neobacillus thermocopriae
KEGG pathway ntm00071
Organism: Neobacillus thermocopriae (Prokaryotes > Bacteria > Bacilli > Neobacillus)
Derived from the reference map by orthology, which does not show that the pathway is active here.
Class: Metabolism > Lipid metabolism

[beta-Oxidation (module M00087, complete in this genome)]
1. Palmitoyl-CoA => trans-Hexadec-2-enoyl-CoA. Palmitoyl-CoA + FAD <=> trans-Hexadec-2-enoyl-CoA + FADH2 (R01279, EC 1.3.8.7). Catalysed by acyl-CoA dehydrogenase: BTDUT50_08440.
2. trans-Hexadec-2-enoyl-CoA <=> (S)-3-Hydroxyhexadecanoyl-CoA. (S)-3-Hydroxyhexadecanoyl-CoA <=> trans-Hexadec-2-enoyl-CoA + H2O (R04738, EC 4.2.1.17). Catalysed by enoyl-CoA hydratase: BTDUT50_12860.
3. (S)-3-Hydroxyhexadecanoyl-CoA <=> 3-Oxopalmitoyl-CoA. (S)-3-Hydroxyhexadecanoyl-CoA + NAD+ <=> 3-Oxopalmitoyl-CoA + NADH + H+ (R04737, EC 1.1.1.35). Catalysed by 3-hydroxyacyl-CoA dehydrogenase: BTDUT50_03645.
4. 3-Oxopalmitoyl-CoA <=> Tetradecanoyl-CoA + Acetyl-CoA. Tetradecanoyl-CoA + Acetyl-CoA <=> CoA + 3-Oxopalmitoyl-CoA (R03991, EC 2.3.1.16). Catalysed by acetyl-CoA acyltransferase: BTDUT50_03650, BTDUT50_08460.
5. Tetradecanoyl-CoA => trans-Tetradec-2-enoyl-CoA. Tetradecanoyl-CoA + FAD <=> trans-Tetradec-2-enoyl-CoA + FADH2 (R03990, EC 1.3.8.7). Catalysed by acyl-CoA dehydrogenase: BTDUT50_08440.
6. trans-Tetradec-2-enoyl-CoA <=> (S)-3-Hydroxytetradecanoyl-CoA. (S)-3-Hydroxytetradecanoyl-CoA <=> trans-Tetradec-2-enoyl-CoA + H2O (R04740, EC 4.2.1.17). Catalysed by enoyl-CoA hydratase: BTDUT50_12860.
7. (S)-3-Hydroxytetradecanoyl-CoA <=> 3-Oxotetradecanoyl-CoA. (S)-3-Hydroxytetradecanoyl-CoA + NAD+ <=> 3-Oxotetradecanoyl-CoA + NADH (R04739, EC 1.1.1.35). Catalysed by 3-hydroxyacyl-CoA dehydrogenase: BTDUT50_03645.
8. 3-Oxotetradecanoyl-CoA <=> Lauroyl-CoA + Acetyl-CoA. Lauroyl-CoA + Acetyl-CoA <=> CoA + 3-Oxotetradecanoyl-CoA (R03858, EC 2.3.1.16). Catalysed by acetyl-CoA acyltransferase: BTDUT50_03650, BTDUT50_08460.
9. Lauroyl-CoA => 2-trans-Dodecenoyl-CoA. Lauroyl-CoA + FAD <=> 2-trans-Dodecenoyl-CoA + FADH2 (R03857, EC 1.3.8.7). Catalysed by acyl-CoA dehydrogenase: BTDUT50_08440.
10. 2-trans-Dodecenoyl-CoA <=> (S)-3-Hydroxydodecanoyl-CoA. (S)-3-Hydroxydodecanoyl-CoA <=> 2-trans-Dodecenoyl-CoA + H2O (R04170, EC 4.2.1.17). Catalysed by enoyl-CoA hydratase: BTDUT50_12860.
11. (S)-3-Hydroxydodecanoyl-CoA <=> 3-Oxododecanoyl-CoA. (S)-3-Hydroxydodecanoyl-CoA + NAD+ <=> 3-Oxododecanoyl-CoA + NADH + H+ (R04741, EC 1.1.1.35). Catalysed by 3-hydroxyacyl-CoA dehydrogenase: BTDUT50_03645.
12. 3-Oxododecanoyl-CoA <=> Decanoyl-CoA + Acetyl-CoA. Decanoyl-CoA + Acetyl-CoA <=> CoA + 3-Oxododecanoyl-CoA (R04742, EC 2.3.1.16). Catalysed by acetyl-CoA acyltransferase: BTDUT50_03650, BTDUT50_08460.
13. Decanoyl-CoA => trans-Dec-2-enoyl-CoA. Decanoyl-CoA + FAD <=> trans-Dec-2-enoyl-CoA + FADH2 (R04754, EC 1.3.8.7). Catalysed by acyl-CoA dehydrogenase: BTDUT50_08440.
14. trans-Dec-2-enoyl-CoA <=> (S)-Hydroxydecanoyl-CoA. (S)-Hydroxydecanoyl-CoA <=> trans-Dec-2-enoyl-CoA + H2O (R04744, EC 4.2.1.17). Catalysed by enoyl-CoA hydratase: BTDUT50_12860.
15. (S)-Hydroxydecanoyl-CoA <=> 3-Oxodecanoyl-CoA. (S)-Hydroxydecanoyl-CoA + NAD+ <=> 3-Oxodecanoyl-CoA + NADH + H+ (R04743, EC 1.1.1.35). Catalysed by 3-hydroxyacyl-CoA dehydrogenase: BTDUT50_03645.
16. 3-Oxodecanoyl-CoA <=> Octanoyl-CoA + Acetyl-CoA. Octanoyl-CoA + Acetyl-CoA <=> CoA + 3-Oxodecanoyl-CoA (R03778, EC 2.3.1.16). Catalysed by acetyl-CoA acyltransferase: BTDUT50_03650, BTDUT50_08460.
17. Octanoyl-CoA => trans-Oct-2-enoyl-CoA. Octanoyl-CoA + FAD <=> trans-Oct-2-enoyl-CoA + FADH2 (R03777, EC 1.3.8.7). Catalysed by acyl-CoA dehydrogenase: BTDUT50_08440.
18. trans-Oct-2-enoyl-CoA <=> (S)-3-Hydroxyoctanoyl-CoA. (S)-3-Hydroxyoctanoyl-CoA <=> trans-Oct-2-enoyl-CoA + H2O (R04746, EC 4.2.1.17). Catalysed by enoyl-CoA hydratase: BTDUT50_12860.
19. (S)-3-Hydroxyoctanoyl-CoA <=> 3-Oxooctanoyl-CoA. (S)-3-Hydroxyoctanoyl-CoA + NAD+ <=> 3-Oxooctanoyl-CoA + NADH + H+ (R04745, EC 1.1.1.35). Catalysed by 3-hydroxyacyl-CoA dehydrogenase: BTDUT50_03645.
20. 3-Oxooctanoyl-CoA <=> Hexanoyl-CoA + Acetyl-CoA. Hexanoyl-CoA + Acetyl-CoA <=> CoA + 3-Oxooctanoyl-CoA (R04747, EC 2.3.1.16). Catalysed by acetyl-CoA acyltransferase: BTDUT50_03650, BTDUT50_08460.
21. Hexanoyl-CoA => trans-Hex-2-enoyl-CoA. Hexanoyl-CoA + FAD <=> trans-Hex-2-enoyl-CoA + FADH2 (R04751, EC 1.3.8.1, 1.3.8.7). Catalysed by butyryl-CoA dehydrogenase: BTDUT50_02305; acyl-CoA dehydrogenase: BTDUT50_08440.
22. trans-Hex-2-enoyl-CoA <=> (S)-Hydroxyhexanoyl-CoA. Reaction R04749. No gene is listed for this step.
23. (S)-Hydroxyhexanoyl-CoA <=> 3-Oxohexanoyl-CoA. (S)-Hydroxyhexanoyl-CoA + NAD+ <=> 3-Oxohexanoyl-CoA + NADH + H+ (R04748, EC 1.1.1.35). Catalysed by 3-hydroxyacyl-CoA dehydrogenase: BTDUT50_03645.
24. 3-Oxohexanoyl-CoA <=> Butanoyl-CoA + Acetyl-CoA. Acetyl-CoA + Butanoyl-CoA <=> CoA + 3-Oxohexanoyl-CoA (R01177, EC 2.3.1.16, 2.3.1.9). Catalysed by acetyl-CoA C-acetyltransferase: BTDUT50_02290; acetyl-CoA acyltransferase: BTDUT50_03650, BTDUT50_08460.
25. Butanoyl-CoA => Crotonoyl-CoA. Butanoyl-CoA + FAD <=> FADH2 + Crotonoyl-CoA (R01175, EC 1.3.8.1, 1.3.8.7). Catalysed by butyryl-CoA dehydrogenase: BTDUT50_02305; acyl-CoA dehydrogenase: BTDUT50_08440.
26. Crotonoyl-CoA <=> (S)-3-Hydroxybutanoyl-CoA. (S)-3-Hydroxybutanoyl-CoA <=> Crotonoyl-CoA + H2O (R03026, EC 4.2.1.17). Catalysed by enoyl-CoA hydratase: BTDUT50_12860.
27. (S)-3-Hydroxybutanoyl-CoA <=> Acetoacetyl-CoA. (S)-3-Hydroxybutanoyl-CoA + NAD+ <=> Acetoacetyl-CoA + NADH + H+ (R01975, EC 1.1.1.35). Catalysed by 3-hydroxyacyl-CoA dehydrogenase: BTDUT50_03645.
28. Acetoacetyl-CoA <=> Acetyl-CoA. 2 Acetyl-CoA <=> CoA + Acetoacetyl-CoA (R00238, EC 2.3.1.16, 2.3.1.9). Catalysed by acetyl-CoA C-acetyltransferase: BTDUT50_02290; acetyl-CoA acyltransferase: BTDUT50_03650, BTDUT50_08460.

[Further reactions]
- Hexadecanoic acid <=> Palmitoyl-CoA. ATP + Hexadecanoic acid + CoA <=> AMP + Palmitoyl-CoA + Diphosphate (R01280, EC 6.2.1.3). Catalysed by long-chain-fatty-acid---CoA ligase: BTDUT50_04560, BTDUT50_12870.
- Primary alcohol <=> Aldehyde. Primary alcohol + NAD+ <=> Aldehyde + NADH + H+ (R00623, EC 1.1.1.1). Catalysed by acetaldehyde dehydrogenase / alcohol dehydrogenase: BTDUT50_02005; alcohol dehydrogenase, propanol-preferring: BTDUT50_02400, BTDUT50_14105.

[Modules complete in this genome]
- beta-Oxidation, acyl-CoA synthesis (M00086)
- beta-Oxidation (M00087)
